Organism: Simplicispira suum. Proteins placed by automatic annotation (unreviewed entries).

Sub-pathway: isocitrate from oxaloacetate
Step 1 of 2: citrate synthase (unknown stereospecificity) (EC 2.3.3.16); citrate (Si)-synthase (EC 2.3.3.1). Genes: gltA (C6571_12550, A0A2S0N253)
  oxaloacetate + acetyl-CoA + H2O = citrate + CoA + H(+) [RHEA:16845]
Step 2 of 2: aconitate hydratase (EC 4.2.1.3). Genes: acnA (C6571_03565, A0A2S0MXN2)
  citrate = D-threo-isocitrate [RHEA:10336]
Step 2 of 2: aconitate hydratase (EC 4.2.1.3); 2-methylisocitrate dehydratase (EC 4.2.1.99). Genes: acnB (C6571_12600, A0A2S0N1J2)
  citrate = D-threo-isocitrate [RHEA:10336]
  (2S,3R)-3-hydroxybutane-1,2,3-tricarboxylate = 2-methyl-cis-aconitate + H2O [RHEA:17941]

Sub-pathway: succinate from succinyl-CoA (ligase route)
Step 1 of 1: succinate--CoA ligase (ADP-forming) (EC 6.2.1.5); succinate--CoA ligase (GDP-forming) (EC 6.2.1.4). Genes: sucD (C6571_08550, A0A2S0MZL3), sucC (C6571_08545, A0A2S0N075)
  succinate + ATP + CoA = succinyl-CoA + ADP + phosphate [RHEA:17661]
  GTP + succinate + CoA = succinyl-CoA + GDP + phosphate [RHEA:22120]

Sub-pathway: fumarate from succinate (eukaryal route)
Step 1 of 1: succinate dehydrogenase (EC 1.3.5.1). Genes: C6571_12565 (A0A2S0N1I4)
  a quinone + succinate = fumarate + a quinol [RHEA:40523]

Sub-pathway: (S)-malate from fumarate
Step 1 of 1: fumarate hydratase (EC 4.2.1.2). Genes: fumC (C6571_13190, A0A2S0N1S6)
  (S)-malate = fumarate + H2O [RHEA:12460]

Not placed at a step:
Other members. Genes: sdhD (C6571_02585, A0A2S0MX78), sdhD (C6571_12570, A0A2S0N1K3)

Pathway: tricarboxylic acid cycle (carbohydrate metabolism) in Simplicispira suum.
